Organism: Mariprofundus ferrooxydans PV-1. Proteins placed by automatic annotation (unreviewed entries).

Sub-pathway: 5-phospho-alpha-D-ribose 1-diphosphate from D-ribose 5-phosphate (route I)
Step 1 of 1: ribose-phosphate diphosphokinase (EC 2.7.6.1). Genes: prs (SPV1_08591, Q0EYU5)
  D-ribose 5-phosphate + ATP = 5-phospho-alpha-D-ribose 1-diphosphate + AMP + H(+) [RHEA:15609]

Pathway: 5-phospho-alpha-D-ribose 1-diphosphate biosynthesis (metabolic intermediate biosynthesis) in Mariprofundus ferrooxydans PV-1.
